# RNA biosynthesis > transcriptional regulation > transcription factor (DPB3)

Organism: Zea mays
Source: MapMan bin assignment (PLAZA 5.0)

Genes assigned to this bin (2):
- LOC101027179 (histone-like transcription factor and archaeal histone family protein)
- LOC103644329 (neurofilament heavy polypeptide)

Identifier: 15.5.48
Parent bin: RNA biosynthesis > transcriptional regulation
